Organism: Siphonobacter aquaeclarae. Proteins placed by automatic annotation (unreviewed entries).

Sub-pathway: menaquinol from 1,4-dihydroxy-2-naphthoate
Step 1 of 2: 1,4-dihydroxy-2-naphthoate polyprenyltransferase (EC 2.5.1.74). Genes: menA (SAMN04488090_1368, A0A1G9LD32)
  an all-trans-polyprenyl diphosphate + 1,4-dihydroxy-2-naphthoate + H(+) = a 2-demethylmenaquinol + CO2 + diphosphate [RHEA:26478]
Step 2 of 2: demethylmenaquinone methyltransferase (EC 2.1.1.163). Genes: menG (SAMN04488090_1748, A0A1G9MUL1)
  a 2-demethylmenaquinol + S-adenosyl-L-methionine = a menaquinol + S-adenosyl-L-homocysteine + H(+) [RHEA:42640]

Not placed at a step:
Member: 2-succinyl-5-enolpyruvyl-6-hydroxy-3-cyclohexene-1-carboxylic-acid synthase (EC 2.2.1.9). Genes: menD (SAMN04488090_2981, A0A1G9RPI4)
  isochorismate + 2-oxoglutarate + H(+) = 5-enolpyruvoyl-6-hydroxy-2-succinyl-cyclohex-3-ene-1-carboxylate + CO2 [RHEA:25593]
Member: 1,4-dihydroxy-2-naphthoyl-CoA synthase (EC 4.1.3.36). Genes: menB (SAMN04488090_3129, A0A1G9S0L8)
  2-succinylbenzoyl-CoA + H(+) = 1,4-dihydroxy-2-naphthoyl-CoA + H2O [RHEA:26562]

Pathway: menaquinone biosynthesis (quinol/quinone metabolism) in Siphonobacter aquaeclarae.
